Organism: Schleiferilactobacillus shenzhenensis LY-73. Proteins placed by automatic annotation (unreviewed entries).

Member: acyl phosphate:glycerol-3-phosphate acyltransferase (EC 2.3.1.275). Genes: plsY (L248_0051, U4TYI7), plsY (L248_0276, U4TZ57)
  an acyl phosphate + sn-glycerol 3-phosphate = a 1-acyl-sn-glycero-3-phosphate + phosphate [RHEA:34075]
Member: phosphate acyltransferase (EC 2.3.1.274). Genes: plsX (L248_2664, U4TL51)
  a fatty acyl-[ACP] + phosphate = an acyl phosphate + holo-[ACP] [RHEA:42292]

Pathway: phospholipid metabolism (lipid metabolism) in Schleiferilactobacillus shenzhenensis LY-73.
